L-tryptophan biosynthesis in Terfezia boudieri ATCC MYA-4762

Class: Amino-acid biosynthesis. Proteins placed by automatic annotation (unreviewed entries).

Sub-pathway: L-tryptophan from chorismate
Step 4 of 5: indole-3-glycerol-phosphate synthase (EC 4.1.1.48); phosphoribosylanthranilate isomerase (EC 5.3.1.24); anthranilate synthase (EC 4.1.3.27). Genes: L211DRAFT_830510 (A0A3N4L9F4)
  1-(2-carboxyphenylamino)-1-deoxy-D-ribulose 5-phosphate + H(+) = (1S,2R)-1-C-(indol-3-yl)glycerol 3-phosphate + CO2 + H2O [RHEA:23476]
  N-(5-phospho-beta-D-ribosyl)anthranilate = 1-(2-carboxyphenylamino)-1-deoxy-D-ribulose 5-phosphate [RHEA:21540]
  chorismate + L-glutamine = anthranilate + pyruvate + L-glutamate + H(+) [RHEA:21732]
Step 5 of 5: tryptophan synthase (EC 4.2.1.20). Genes: L211DRAFT_834017 (A0A3N4LYM9)
  (1S,2R)-1-C-(indol-3-yl)glycerol 3-phosphate + L-serine = D-glyceraldehyde 3-phosphate + L-tryptophan + H2O [RHEA:10532]

Not placed at a step:
Other members. Genes: L211DRAFT_838976 (A0A3N4LJJ9), L211DRAFT_857583 (A0A3N4M009)
